S-adenosylmethioninamine biosynthesis in Candidatus Cryosericum odellii

Class: Amine and polyamine biosynthesis. Proteins placed by automatic annotation (unreviewed entries).

Sub-pathway: S-adenosylmethioninamine from S-adenosyl-L-methionine
Step 1 of 1: adenosylmethionine decarboxylase (EC 4.1.1.50). Genes: speH (SMC6_00190, A0A398D6V8)
  S-adenosyl-L-methionine + H(+) = S-adenosyl 3-(methylsulfanyl)propylamine + CO2 [RHEA:15981]
